Organism: Digitaria exilis
Source: MapMan bin assignment (PLAZA 5.0)

Genes assigned to this bin (2):
- Dexi3A01G0022240
- Dexi3B01G0022950

MapMan bin: Protein homeostasis > protein quality control > smallHsp holdase chaperone activities > class-C-VI protein
Identifier: 19.1.8.6
Parent bin: Protein homeostasis > protein quality control > smallHsp holdase chaperone activities
